D-myo-inositol-5-phosphate metabolism

Organism: Zea mays
Source: CornCyc table of 20230103 (computationally predicted pathway/genome database)

Reactions in order:
1. a 1-phosphatidyl-1D-myo-inositol 4,5-bisphosphate + H2O => a 1-phosphatidyl-1D-myo-inositol 5-phosphate + phosphate (EC 3.1.3.78; RXN-9779)
   no enzyme is linked to this step in the database
   follows step 3
2. 1-phosphatidyl-1D-myo-inositol 3,5-bisphosphate + H2O => a 1-phosphatidyl-1D-myo-inositol 5-phosphate + phosphate (EC 3.1.3.95; RXN-10958)
   enzyme: phosphatidylinositol-3,5-bisphosphate 3-phosphatase, encoded by Zm00001eb039660, Zm00001eb215930
3. a 1-phosphatidyl-1D-myo-inositol 5-phosphate + ATP => a 1-phosphatidyl-1D-myo-inositol 4,5-bisphosphate + ADP + H+ (EC 2.7.1.149; 2.7.1.149-RXN)
   no enzyme is linked to this step in the database
   follows step 1
4. a 1-phosphatidyl-1D-myo-inositol 4,5-bisphosphate + H2O => a 1,2-diacyl-sn-glycerol + D-myo-inositol (1,4,5)-trisphosphate + H+ (EC 3.1.4.11; 3.1.4.11-RXN)
   enzyme: 1-phosphatidylinositol-4,5-bisphosphate phosphodiesterase, encoded by Zm00001eb013380, Zm00001eb111990, Zm00001eb174140, Zm00001eb229070, Zm00001eb229100, Zm00001eb394390

Genes (8): Zm00001eb039660, Zm00001eb215930, Zm00001eb013380, Zm00001eb111990, Zm00001eb174140, Zm00001eb229070, Zm00001eb229100, Zm00001eb394390

Identifier: PWY-6367
Pathway class: Cyclitol Biosynthesis; Phospholipid Biosynthesis
Linked pathways: 1-phosphatidyl-1D-myo-inositol 3,5-bisphosphate -> 3-phosphoinositide biosynthesis; D-myo-inositol (1,4,5)-trisphosphate -> D-myo-inositol (1,4,5)-trisphosphate degradation -> D-myo-inositol (1,3,4)-trisphosphate biosynthesis
Evidence in the reference record: experimental
References: PMID 18774718

Summary (from the reference record of this pathway):
General Background myo-Inositol-containing phospholipids play an important role in the control of cellular functions within eukaryotic cells, being part of the intracellular signal transductions pathways from various regulators, including hormones, neurotransmitters, growth factors, and serum [PMID 164246]. When these regulators interact with their receptors in cell membranes, they induce the hydrolysis of certain phosphoinositides to produce second messenger molecules. phosphatidylinositol 5-phosphate was discovered in 1997 in mammalian fibroblasts as a source for phosphatidylinositol 4,5-bisphosphate [PMID 9367159], and is still considered the least-characterized member of the phosphoinositol family. It is believed to play a role as a regulator of membrane trafficking [PMID 18774718]. The best established pathway for the synthesis of phosphatidylinositol 5-phosphate is the dephosphorylation of 1-phosphatidyl-1D-myo-inositol 3,5-bisphosphate, catalyzed by a number of myotubularin-related phosphatases, such as MTMR3 [PMID 11676921] and MTMR14 [PMID 17008356]. Another source for the compound is the removal of the 4-phosphate group from a 1-phosphatidyl-1D-myo-inositol 4,5-bisphosphate by either of two dedicated phsphatases, encoded by TMEM55A and TMEM55B [PMID 16365287]. It has been shown that phosphatidylinositol 5-phosphate is phosphorylated to a 1-phosphatidyl-1D-myo-inositol 4,5-bisphosphate by phosphatidylinositol-5-phosphate 4-kinase, encoded by PIP4K2A [PMID 9367159]. However, the concentration of phosphatidylinositol 5-phosphate in the cell is very low (about 2% of phosphatidylinositol 4-phosphate), and thus it is unlikely that its main role is as a source of a 1-phosphatidyl-1D-myo-inositol 4,5-bisphosphate biosynthesis. However, the exact role of this compound in the cell is still unknown.
